A KEGG organism pathway
Organism: Candidatus Tremblaya princeps PCVAL (Prokaryotes > Bacteria > Betaproteobacteria > Tremblayella)
The steps and any description are KEGG's general ones. This genome's genes are matched to them by orthology.
Only part of this genome's gene assignments is listed here.

Reactions
  L-Citrulline + L-Aspartate => N-(L-Arginino)succinate. ATP + L-Citrulline + L-Aspartate <=> AMP + Diphosphate + N-(L-Arginino)succinate (R01954, EC 6.3.4.5). Catalysed by argininosuccinate synthase: argG (TCP_146).

This pathway is Arginine biosynthesis - Candidatus Tremblaya princeps PCVAL.
KEGG pathway tpq00220
Class: Metabolism > Amino acid metabolism
